A KEGG organism pathway
Organism: Serratia marcescens WW4 (Prokaryotes > Bacteria > Enterobacteria > Serratia)
Derived from the reference map by orthology, which does not show that the pathway is active here.

Reaction sequence 1:
Step 1: beta-D-Glucose 6-phosphate => D-Glucono-1,5-lactone 6-phosphate. beta-D-Glucose 6-phosphate + NADP+ <=> D-Glucono-1,5-lactone 6-phosphate + NADPH + H+ (R02736, EC 1.1.1.363, 1.1.1.49). Catalysed by glucose-6-phosphate 1-dehydrogenase: zwf (SMWW4_v1c27810). Alternatively: beta-D-Glucose 6-phosphate + NAD+ <=> D-Glucono-1,5-lactone 6-phosphate + NADH + H+ (R10907, EC 1.1.1.363). Catalysed by glucose-6-phosphate 1-dehydrogenase: zwf.
Step 2: D-Glucono-1,5-lactone 6-phosphate => 6-Phospho-D-gluconate. D-Glucono-1,5-lactone 6-phosphate + H2O <=> 6-Phospho-D-gluconate (R02035, EC 3.1.1.31). Catalysed by 6-phosphogluconolactonase: pgl (SMWW4_v1c12740), SMWW4_v1c35000, SMWW4_v1c43380.
Step 3: 6-Phospho-D-gluconate => D-Ribulose 5-phosphate. 6-Phospho-D-gluconate + NADP+ <=> D-Ribulose 5-phosphate + CO2 + NADPH + H+ (R01528, EC 1.1.1.44). Catalysed by 6-phosphogluconate dehydrogenase: gnd (SMWW4_v1c15910). Alternatively: 6-Phospho-D-gluconate + NAD+ <=> D-Ribulose 5-phosphate + CO2 + NADH + H+ (R10221, EC 1.1.1.343). Catalysed by 6-phosphogluconate dehydrogenase: gnd.
Step 4: D-Ribulose 5-phosphate <=> D-Xylulose 5-phosphate (R01529, EC 5.1.3.1). Catalysed by ribulose-phosphate 3-epimerase: rpe (SMWW4_v1c45550).
Step 5: From the product of step 3: D-Ribulose 5-phosphate <=> D-Ribose 5-phosphate. D-Ribose 5-phosphate <=> D-Ribulose 5-phosphate (R01056, EC 5.3.1.6). Catalysed by ribose 5-phosphate isomerase A: rpiA (SMWW4_v1c40360); ribose 5-phosphate isomerase B: rpiB (SMWW4_v1c35980).
Step 6: D-Ribose 5-phosphate + D-Xylulose 5-phosphate <=> Sedoheptulose 7-phosphate + D-Glyceraldehyde 3-phosphate. Sedoheptulose 7-phosphate + D-Glyceraldehyde 3-phosphate <=> D-Ribose 5-phosphate + D-Xylulose 5-phosphate (R01641, EC 2.2.1.1). Catalysed by transketolase: tktA (SMWW4_v1c40630).
Step 7: Sedoheptulose 7-phosphate + D-Glyceraldehyde 3-phosphate <=> D-Erythrose 4-phosphate + D-Fructose 6-phosphate (R08575, EC 2.2.1.2). Catalysed by transaldolase: talB (SMWW4_v1c06800), talA (SMWW4_v1c35990).
Step 8: D-Erythrose 4-phosphate + D-Xylulose 5-phosphate <=> D-Fructose 6-phosphate + D-Glyceraldehyde 3-phosphate. D-Fructose 6-phosphate + D-Glyceraldehyde 3-phosphate <=> D-Erythrose 4-phosphate + D-Xylulose 5-phosphate (R01067, EC 2.2.1.1). Catalysed by transketolase: tktA.
Step 9: D-Fructose 6-phosphate <=> alpha-D-Glucose 6-phosphate. alpha-D-Glucose 6-phosphate <=> D-Fructose 6-phosphate (R13199, EC 5.3.1.9). Catalysed by glucose-6-phosphate isomerase: pgi (SMWW4_v1c44450).
Step 10: alpha-D-Glucose 6-phosphate <=> beta-D-Glucose 6-phosphate (R02739, EC 5.3.1.9). Catalysed by glucose-6-phosphate isomerase: pgi.

Reaction sequence 2:
Step 1: beta-D-Glucose 6-phosphate => D-Glucono-1,5-lactone 6-phosphate. Reaction R02736 (zwf), as in step 1 of reaction sequence 1.
Step 2: D-Glucono-1,5-lactone 6-phosphate => 6-Phospho-D-gluconate. Reaction R02035 (pgl, SMWW4_v1c35000, SMWW4_v1c43380), as in step 2 of reaction sequence 1.
Step 3: 6-Phospho-D-gluconate => 2-Dehydro-3-deoxy-6-phospho-D-gluconate. 6-Phospho-D-gluconate <=> 2-Dehydro-3-deoxy-6-phospho-D-gluconate + H2O (R02036, EC 4.2.1.12). Catalysed by phosphogluconate dehydratase: edd (SMWW4_v1c44620).
Step 4: 2-Dehydro-3-deoxy-6-phospho-D-gluconate <=> D-Glyceraldehyde 3-phosphate + Pyruvate (R05605, EC 4.1.2.14). Catalysed by 2-dehydro-3-deoxyphosphogluconate aldolase / (4S)-4-hydroxy-2-oxoglutarate aldolase: SMWW4_v1c27800, SMWW4_v1c44630.

Reaction sequence 3 (genes listed for only part of it):
Step 1: D-Ribulose 5-phosphate + Formaldehyde <=> D-arabino-Hex-3-ulose 6-phosphate. Reaction R05338. No gene is listed for this step.
Step 2: D-arabino-Hex-3-ulose 6-phosphate <=> D-Fructose 6-phosphate. Reaction R05339. No gene is listed for this step.
Step 3: D-Fructose 6-phosphate => D-Fructose 1,6-bisphosphate. ATP + D-Fructose 6-phosphate <=> ADP + D-Fructose 1,6-bisphosphate (R00756, EC 2.7.1.11). Catalysed by 6-phosphofructokinase 1: pfkA (SMWW4_v1c47380).
Step 4: D-Fructose 1,6-bisphosphate <=> D-Glyceraldehyde 3-phosphate. D-Fructose 1,6-bisphosphate <=> Glycerone phosphate + D-Glyceraldehyde 3-phosphate (R01068, EC 4.1.2.13). Catalysed by fructose-bisphosphate aldolase, class II: fbaA (SMWW4_v1c40470); fructose-bisphosphate aldolase, class I: fbaB (SMWW4_v1c36800).

Further reactions:
D-Ribose 5-phosphate <=> 5-Phospho-alpha-D-ribose 1-diphosphate. ATP + D-Ribose 5-phosphate <=> AMP + 5-Phospho-alpha-D-ribose 1-diphosphate (R01049, EC 2.7.6.1). Catalysed by ribose-phosphate pyrophosphokinase: prs (SMWW4_v1c20070).
2-Dehydro-3-deoxy-D-gluconate => 2-Dehydro-3-deoxy-6-phospho-D-gluconate. ATP + 2-Dehydro-3-deoxy-D-gluconate <=> ADP + 2-Dehydro-3-deoxy-6-phospho-D-gluconate (R01541, EC 2.7.1.45). Catalysed by 2-dehydro-3-deoxygluconokinase: ydjH (SMWW4_v1c00500), kdgK (SMWW4_v1c46830).
D-Fructose 1,6-bisphosphate => D-Fructose 6-phosphate. D-Fructose 1,6-bisphosphate + H2O <=> D-Fructose 6-phosphate + Orthophosphate (R00762, EC 3.1.3.11). Catalysed by fructose-1,6-bisphosphatase II: glpX (SMWW4_v1c47300); fructose-1,6-bisphosphatase I: fbp (SMWW4_v1c04060).
alpha-D-Glucose 6-phosphate <=> beta-D-Fructose 6-phosphate (R02740, EC 5.3.1.9). Catalysed by glucose-6-phosphate isomerase: pgi.
D-Gluconic acid => 6-Phospho-D-gluconate. ATP + D-Gluconic acid <=> ADP + 6-Phospho-D-gluconate (R01737, EC 2.7.1.12). Catalysed by gluconokinase: gntK (SMWW4_v1c44600), SMWW4_v1c46010.
D-Gluconic acid <=> 2-Keto-D-gluconic acid. D-Gluconic acid + NADP+ <=> 2-Keto-D-gluconic acid + NADPH + H+ (R01739, EC 1.1.1.215). Catalysed by glyoxylate/hydroxypyruvate/2-ketogluconate reductase: ghrB (SMWW4_v1c00480).
D-Gluconic acid => 2-Keto-D-gluconic acid. D-Gluconic acid + FAD <=> 2-Keto-D-gluconic acid + FADH2 (R01741, EC 1.1.99.3). Catalysed by gluconate 2-dehydrogenase alpha chain: SMWW4_v1c21620; gluconate 2-dehydrogenase gamma chain: SMWW4_v1c21610.
D-Ribose <=> D-Ribose 5-phosphate. ATP + D-Ribose <=> ADP + D-Ribose 5-phosphate (R01051, EC 2.7.1.15). Catalysed by ribokinase: SMWW4_v1c40100, rbsK (SMWW4_v1c48150).
alpha-D-Ribose 1-phosphate <=> D-Ribose 5-phosphate (R01057, EC 5.4.2.2, 5.4.2.7). Catalysed by phosphoglucomutase: pgm (SMWW4_v1c12060); phosphopentomutase: deoB (SMWW4_v1c06540).
2-Deoxy-D-ribose 1-phosphate <=> 2-Deoxy-D-ribose 5-phosphate (R02749, EC 5.4.2.7). Catalysed by phosphopentomutase: deoB.
2-Deoxy-D-ribose 5-phosphate <=> D-Glyceraldehyde 3-phosphate. 2-Deoxy-D-ribose 5-phosphate <=> D-Glyceraldehyde 3-phosphate + Acetaldehyde (R01066, EC 4.1.2.4). Catalysed by deoxyribose-phosphate aldolase: deoC (SMWW4_v1c06520), SMWW4_v1c16290.
Deoxyribose <=> 2-Deoxy-D-ribose 5-phosphate. 2-Deoxy-D-ribose 5-phosphate + ADP <=> Deoxyribose + ATP (R02750, EC 2.7.1.15). Catalysed by ribokinase: SMWW4_v1c40100, rbsK.
D-Glucose => D-Glucono-1,5-lactone. D-Glucose + Ubiquinone <=> D-Glucono-1,5-lactone + Ubiquinol (R06620, EC 1.1.5.2). Catalysed by quinoprotein glucose dehydrogenase: gcd (SMWW4_v1c31220).
D-Ribose 1,5-bisphosphate => 5-Phospho-alpha-D-ribose 1-diphosphate. D-Ribose 1,5-bisphosphate + ATP <=> 5-Phospho-alpha-D-ribose 1-diphosphate + ADP (R06836, EC 2.7.4.23). Catalysed by ribose 1,5-bisphosphokinase: phnN (SMWW4_v1c04570).

Name of this pathway: Pentose phosphate pathway - Serratia marcescens WW4
KEGG pathway smw00030
Class: Metabolism > Carbohydrate metabolism

The pentose phosphate pathway is a process of glucose turnover that produces NADPH as reducing equivalents and pentoses as essential parts of nucleotides. There are two different phases in the pathway. One is irreversible oxidative phase in which glucose-6P is converted to ribulose-5P by oxidative decarboxylation, and NADPH is generated. The other is reversible non-oxidative phase in which phosphorylated sugars are interconverted to generate xylulose-5P, ribulose-5P, and ribose-5P. Phosphoribosyl pyrophosphate (PRPP) formed from ribose-5P is an activated compound used in the biosynthesis of histidine and purine/pyrimidine nucleotides. This pathway map also shows the Entner-Doudoroff pathway where 6-P-gluconate is dehydrated and then cleaved into pyruvate and glyceraldehyde-3P.

Modules complete in this genome:
Glucuronate degradation, glucuronate => pyruvate + glyceraldehyde-3P (M00061)
Pentose phosphate pathway (Pentose phosphate cycle) (M00004)
PRPP biosynthesis, ribose-5P => PRPP (M00005)
Pentose phosphate pathway, oxidative phase, glucose-6P => ribulose-5P (M00006)
Pentose phosphate pathway, non-oxidative phase, fructose-6P => ribose-5P (M00007)
Entner-Doudoroff pathway, glucose-6P => glyceraldehyde-3P + pyruvate (M00008)
